Pathway: D-Amino acid metabolism - Vibrio sinaloensis
KEGG pathway vsi00470
Organism: Vibrio sinaloensis (Prokaryotes > Bacteria > other Gammaproteobacteria > Vibrio)
Derived from the reference map by orthology, which does not show that the pathway is active here.
Class: Metabolism > Metabolism of other amino acids

## Reactions
* L-Arginine <=> D-Arginine (R00567, EC 5.1.1.10). Catalysed by amino-acid racemase: MTO69_14395.
* L-Alanine <=> D-Alanine (R00401, EC 5.1.1.1). Catalysed by alanine racemase: alr (MTO69_01500).
* D-Alanine => D-Alanyl-D-alanine. ATP + 2 D-Alanine <=> ADP + Orthophosphate + D-Alanyl-D-alanine (R01150, EC 6.3.2.4). Catalysed by D-alanine-D-alanine ligase: MTO69_14110.
* L-Glutamine <=> D-Glutamine (R00579, EC 5.1.1.10). Catalysed by amino-acid racemase: MTO69_14395.
* D-Glutamine => D-Glutamate. D-Glutamine + H2O <=> D-Glutamate + Ammonia (R01579, EC 3.5.1.2). Catalysed by glutaminase: glsB (MTO69_11865).
* D-Glutamate => UDP-N-acetylmuramoyl-L-alanyl-D-glutamate. ATP + UDP-N-acetylmuramoyl-L-alanine + D-Glutamate <=> ADP + Orthophosphate + UDP-N-acetylmuramoyl-L-alanyl-D-glutamate (R02783, EC 6.3.2.9). Catalysed by UDP-N-acetylmuramoylalanine--D-glutamate ligase: murD (MTO69_02700).
* L-Glutamate <=> D-Glutamate (R00260, EC 5.1.1.3). Catalysed by glutamate racemase: murI (MTO69_12710).
* L-Serine <=> D-Serine (R00589, EC 5.1.1.10). Catalysed by amino-acid racemase: MTO69_14395.
* L-Ornithine <=> D-Ornithine (R00672, EC 5.1.1.10). Catalysed by amino-acid racemase: MTO69_14395.
* D-Phenylalanine => Phenylpyruvate. D-Phenylalanine + H2O + Quinone <=> Phenylpyruvate + Ammonia + Hydroquinone (R01374, EC 1.4.5.1). Catalysed by D-amino-acid dehydrogenase: MTO69_10175.
* L-Cysteine <=> D-Cysteine (R00903, EC 5.1.1.10). Catalysed by amino-acid racemase: MTO69_14395.
* LL-2,6-Diaminoheptanedioate <=> meso-2,6-Diaminoheptanedioate (R02735, EC 5.1.1.7). Catalysed by diaminopimelate epimerase: dapF (MTO69_12930).
* meso-2,6-Diaminoheptanedioate => L-Lysine. meso-2,6-Diaminoheptanedioate <=> L-Lysine + CO2 (R00451, EC 4.1.1.20). Catalysed by diaminopimelate decarboxylase: lysA (MTO69_12935).
* L-Lysine <=> D-Lysine (R00460, EC 5.1.1.10). Catalysed by amino-acid racemase: MTO69_14395.

## Compounds on the reference map, across all species
Pyruvate; L-Glutamate; 2-Oxoglutarate; Oxaloacetate; Glycine; L-Alanine; L-Lysine; L-Aspartate; L-Arginine; L-Glutamine; L-Serine; L-Methionine; L-Ornithine; L-Phenylalanine; Acetaldehyde; L-Cysteine; D-Alanine; Putrescine; L-Histidine; L-Proline; Phenylpyruvate; L-Threonine; D-Glutamate; D-Aspartate; 5-Aminopentanoate; 2,5-Dioxopentanoate; D-Ornithine; N-Acetyl-L-glutamate; LL-2,6-Diaminoheptanedioate; meso-2,6-Diaminoheptanedioate; UDP-N-acetylmuramoyl-L-alanyl-D-glutamate; D-Lysine; D-Serine; D-Proline; D-Arginine; D-Cysteine; D-Glutamine; D-Threonine; D-Methionine; D-Alanyl-D-alanine; 5-Amino-2-oxopentanoic acid; Hydroxyproline; 4-Methylthio-2-oxobutanoic acid; Bacitracin; Cadaverine; D-Lombricine; 5-Oxo-D-proline; D-Phenylalanine; N-Phospho-D-lombricine; 6-Amino-2-oxohexanoate; 2-Amino-4-oxopentanoic acid; cis-4-Hydroxy-D-proline; 1-Pyrroline-2-carboxylate; 5-Guanidino-2-oxopentanoate; 5-D-Glutamyl-D-glutamyl-peptide; (2R,4S)-2,4-Diaminopentanoate; O-D-Alanyl-poly(ribitol phosphate); 1-Pyrroline-4-hydroxy-2-carboxylate; D-Alanyl-alanyl-poly(glycerolphosphate); (2R,5S)-2,5-Diaminohexanoate; N-Acetyl-D-phenylalanine; 2-Amino-5-oxohexanoate; Linatine; 2-Oxo-4-hydroxy-5-aminovalerate; Pyrrole-2-carboxylate; D-Histidine; Staphylopine; (2S)-2-Amino-4-{[(1R)-1-carboxy-2-(1H-imidazol-4-yl)ethyl]amino}butanoate; N-Acetyl-D-glutamate

## Related pathways
* Glycolysis / Gluconeogenesis; Citrate cycle (TCA cycle); Alanine, aspartate and glutamate metabolism; Glycine, serine and threonine metabolism; Cysteine and methionine metabolism; Lysine biosynthesis; Lysine degradation; Arginine and proline metabolism; Histidine metabolism; Phenylalanine metabolism; Peptidoglycan biosynthesis; Pyruvate metabolism
